HMGA1: predicted functional interactions
Reactome functional interaction network. Organism: Homo sapiens.

HMGA1 has a predicted functional interaction (classifier score) with CBX3 (0.88), CHD4 (0.88), HNRNPAB (0.89), HNRNPD (0.88), HP1BP3 (0.88), MTA2 (0.88), NPM1 (0.91), PARP1 (0.89), PRKDC (0.88), SMARCA4 (0.88).